Pyridoxal 5'-phosphate biosynthesis in Bifidobacterium choloepi

Class: Cofactor biosynthesis. Proteins placed by automatic annotation (unreviewed entries).

Member: pyridoxal 5'-phosphate synthase (glutamine hydrolyzing) (EC 4.3.3.6). Genes: pdxS (F6S87_00820, A0A6I5N5Y5)
  aldehydo-D-ribose 5-phosphate + D-glyceraldehyde 3-phosphate + L-glutamine = pyridoxal 5'-phosphate + L-glutamate + phosphate + 3 H2O + H(+) [RHEA:31507]
Member: pyridoxal 5'-phosphate synthase (glutamine hydrolyzing) (EC 4.3.3.6); glutaminase (EC 3.5.1.2). Genes: pdxT (F6S87_00815, A0A6I5N9K7)
  aldehydo-D-ribose 5-phosphate + D-glyceraldehyde 3-phosphate + L-glutamine = pyridoxal 5'-phosphate + L-glutamate + phosphate + 3 H2O + H(+) [RHEA:31507]
  L-glutamine + H2O = L-glutamate + NH4(+) [RHEA:15889]
